# Protein modification > ADP-ribosylation > protein ADP-ribosyltransferase (PARP)

Organism: Carica papaya
Source: MapMan bin assignment (PLAZA 5.0)

Genes assigned to this bin (4):
- Cpa.g.sc32.96
- Cpa.g.sc50.44
- Cpa.g.sc50.45
- Cpa.g.sc9.254

Identifier: 18.5.1
Parent bin: Protein modification > ADP-ribosylation
